MapMan bin: Cell wall organisation > hemicellulose > xylan > modification and degradation > endo-beta-1,4-xylanase
Species: Vaccinium macrocarpon
Database: MapMan bin assignment (PLAZA 5.0)
Identifier: 21.2.2.2.4
Parent bin: Cell wall organisation > hemicellulose > xylan > modification and degradation

Genes assigned to this bin (2):
- vmacro21398
- vmacro21399
